L-leucine biosynthesis in Vibrio genomosp. F10

Class: Amino-acid biosynthesis. Proteins placed by automatic annotation (unreviewed entries).

Sub-pathway: L-leucine from 3-methyl-2-oxobutanoate
Step 1 of 4: 2-isopropylmalate synthase (EC 2.3.3.13). Genes: leuA (A6E14_08190, A0A1B9R064)
  3-methyl-2-oxobutanoate + acetyl-CoA + H2O = (2S)-2-isopropylmalate + CoA + H(+) [RHEA:21524]
Step 2 of 4: 3-isopropylmalate dehydratase (EC 4.2.1.33). Genes: leuC (A6E14_08200, A0A1B9QZY7), A6E14_08205 (A0A1B9R0N1)
  (2R,3S)-3-isopropylmalate = (2S)-2-isopropylmalate [RHEA:32287]
Step 3 of 4: 3-isopropylmalate dehydrogenase (EC 1.1.1.85). Genes: leuB (A6E14_08195, A0A1B9R0A1)
  (2R,3S)-3-isopropylmalate + NAD(+) = 4-methyl-2-oxopentanoate + CO2 + NADH [RHEA:32271]
Step 4 of 4: branched-chain-amino-acid transaminase (EC 2.6.1.42). Genes: ilvE (A6E14_02865, A0A1B9QVV6)
  L-leucine + 2-oxoglutarate = 4-methyl-2-oxopentanoate + L-glutamate [RHEA:18321]
  L-valine + 2-oxoglutarate = 3-methyl-2-oxobutanoate + L-glutamate [RHEA:24813]
  L-isoleucine + 2-oxoglutarate = (S)-3-methyl-2-oxopentanoate + L-glutamate [RHEA:24801]
